3-methylthiopropanoate biosynthesis

Organism: Capsicum annuum
Source: CannuumCyc enzyme list, placed on PMN pathways by enzyme name (computationally predicted pathway/genome database)

Identifier: PWY-5389
Synonyms: methylthiopropionate biosynthesis
Pathway class: Sulfur-Containing Secondary Compound Biosynthesis
Evidence in the reference record: computational

Summary (from the reference record of this pathway):
General Background 3-Methylthiopropionate is produced by several routes: (i) catabolism of methionine [PMID 479166], (ii) demethylation of dimethylsulfoniopropionate in bacteria [PMID 8899985] or (iii) a shunt route of the methylthiopropionate biosynthesis. In the latter route, represented here, 1,2-dihydroxy-3-keto-5-methylthiopentene is oxidized to formate and 3-methylthioproprionate. The purpose of this shunt route, also known as the off-pathway reaction of methionine salvage, is yet unknown; it has been postulated that it might provide a mechanism for regulating methionine levels in vivo [PMID 11371200]. This Pathway in Plants: In plants, the production of 3-methylthiopropionate remains uncertain. Indeed, this compound is cytotoxic to plant cells and has been reported in leaves of cassava infected by Xanthomonas campestris as a blight-inducing toxin. and is produced by phytopathogens and by soil-organisms for which it is described as an antimicrobial substance that also affects the growth of plant seedlings [PMID 12715879]. Key Notes on the plant Enzymes: The enzyme responsible for the formation of 3-S-methylmercaptopropionate is acireductone dioxygenase. This enzyme has been found in a number of species and has been shown to be involved in the catalysis of two reactions: the Fe2+-dependent conversion of 1,2-dihydroxy-5-(methylthio)pent-1-en-3-one into 2-oxo-4-methylthiobutanoate (EC 1.13.11.53) and the Ni2+-dependent conversion of the same substrate into 3-S-methylmercaptopropionate (EC 1.13.11.54) [PMID 16989860]. This enzyme has been characterized for Klebsiella pneumoniae (see acireductone dioxygenase [Ni(II)-requiring]) and in rice. The latter was shown to catalyze mostly the Fe2+-acireductone dioxygenase step. Indeed, this enzyme appears to have a preference for Fe2+ rather than Ni2+ suggesting it might be involved mostly in the methionine salvage I (bacteria and plants) rather than the shunt pathway producing the cytotoxic compound 3-S-methylthiopropionate [PMID 16297065].

Steps:
1. 1,2-dihydroxy-5-(methylsulfanyl)pent-1-en-3-one + dioxygen => H+ + 3-(methylsulfanyl)propanoate + formate + carbon monoxide (EC 1.13.11.53; R146-RXN)
   enzyme: 1,2-dihydroxy-5-(methylthio)pent-1-en-3-one:oxygen oxidoreductase (formate- and CO-forming), encoded by CA03g06820

Genes (1): CA03g06820
